AGORA2 Bacteroides uniformis ERR2230138: Transport, periplasmatic (part 2 of 2)
Organism: Bacteroides uniformis ERR2230138
258 reactions.

127. Glycyl-L-tyrosine diffusion extracellular to periplasm (GLYTYRtex)
   Glycyl-L-tyrosine [extracellular space] <=> Glycyl-L-tyrosine [periplasm]

128. Glycyl-L-tyrosine transport via ABC system, periplasmatic (GLYTYRabcpp)
   ATP [cytosol] + Glycyl-L-tyrosine [periplasm] + H2O [cytosol] => ADP [cytosol] + Glycyl-L-tyrosine [cytosol] + H+ [cytosol] + phosphate [cytosol]

129. Guanosine diffusion extracellular to periplasm (GSNtex)
   Guanosine [extracellular space] <=> Guanosine [periplasm]

130. Guanosine Transport in via Proton Symport Reversible, periplasmatic (GSNt2rpp)
   Guanosine [periplasm] + H+ [periplasm] <=> Guanosine [cytosol] + H+ [cytosol]

131. Water diffusion extracellular to periplasm (H2Otex)
   H2O [extracellular space] <=> H2O [periplasm]

132. H2O Transport via Diffusion, periplasmatic (H2Otpp)
   H2O [periplasm] <=> H2O [cytosol]

133. hydrogen transport, periplasmatic (H2tdpp)
   Hydrogen [cytosol] <=> Hydrogen [periplasm]

134. Hydrogen diffusion extracellular to periplasm (H2tex)
   Hydrogen [extracellular space] <=> Hydrogen [periplasm]

135. Mercury (Hg+2) ABC transporter, periplasmatic (HG2abcpp)
   ATP [cytosol] + H2O [cytosol] + Hg2+ [cytosol] => ADP [cytosol] + H+ [cytosol] + Hg2+ [periplasm] + phosphate [cytosol]

136. Hg2+ diffusion extracellular to periplasm (HG2tex)
   Hg2+ [extracellular space] <=> Hg2+ [periplasm]

137. proton diffusion extracellular to periplasm (Htex)
   H+ [extracellular space] <=> H+ [periplasm]

138. L-isoleucine diffusion extracellular to periplasm (ILE_Ltex)
   L-isoleucine [extracellular space] <=> L-isoleucine [periplasm]

139. L-isoleucine transport via ABC system, periplasmatic (ILEabcpp)
   ATP [cytosol] + H2O [cytosol] + L-isoleucine [periplasm] => ADP [cytosol] + H+ [cytosol] + L-isoleucine [cytosol] + phosphate [cytosol]

140. Indole diffusion extracellular to periplasm (INDOLEtex)
   Indole [extracellular space] <=> Indole [periplasm]

141. Indole transport via proton symport, reversible, periplasmatic (INDOLEt2rpp)
   H+ [periplasm] + Indole [periplasm] <=> H+ [cytosol] + Indole [cytosol]

142. Inosine diffusion extracellular to periplasm (INStex)
   Inosine [extracellular space] <=> Inosine [periplasm]

143. Inosine Transport in via Proton Symport, Reversible, periplasmatic (INSt2pp)
   H+ [periplasm] + Inosine [periplasm] <=> H+ [cytosol] + Inosine [cytosol]

144. Chicory inulin, 30 monosaccharide units (29 fru, 1 glc) on average diffusion extracellular to periplasm (INULINtex)
   Chicory inulin [extracellular space] <=> Chicory inulin [periplasm]

145. Isobutyrate, 2-Methylpropanoate diffusion extracellular to periplasm (ISOBUTtex)
   Isobutyrate, 2-Methylpropanoate [extracellular space] <=> Isobutyrate, 2-Methylpropanoate [periplasm]

146. Isobutyrate transport via proton symport, periplasmatic (ISOBUTt2rpp)
   H+ [periplasm] + Isobutyrate, 2-Methylpropanoate [periplasm] <=> H+ [cytosol] + Isobutyrate, 2-Methylpropanoate [cytosol]

147. Isocaproate diffusion extracellular to periplasm (ISOCAPRtex)
   Isocaproate [extracellular space] <=> Isocaproate [periplasm]

148. Isocaproate transport via proton symport, periplasmatic (ISOCAPRt2rpp)
   H+ [periplasm] + Isocaproate [periplasm] <=> H+ [cytosol] + Isocaproate [cytosol]

149. Isovalerate, 3-Methylbutanoate diffusion extracellular to periplasm (ISOVALtex)
   Isovalerate, 3-Methylbutanoate [extracellular space] <=> Isovalerate, 3-Methylbutanoate [periplasm]

150. Isovalerate transport via proton symport, periplasmatic (ISOVALt2rpp)
   H+ [periplasm] + Isovalerate, 3-Methylbutanoate [periplasm] <=> H+ [cytosol] + Isovalerate, 3-Methylbutanoate [cytosol]

151. Kestopentaose (4 fru, 1 glc inulin-type fructo-oligosaccharide) diffusion extracellular to periplasm (KESTOPTtex)
   Kestopentaose (4 fru, 1 glc inulin-type fructo-oligosaccharide) [extracellular space] <=> Kestopentaose (4 fru, 1 glc inulin-type fructo-oligosaccharide) [periplasm]

152. Kestotetraose (3 fru, 1 glc inulin-type fructo-oligosaccharide) diffusion extracellular to periplasm (KESTOTTRtex)
   Kestotetraose (3 fru, 1 glc inulin-type fructo-oligosaccharide) [extracellular space] <=> Kestotetraose (3 fru, 1 glc inulin-type fructo-oligosaccharide) [periplasm]

153. Kestose (2 fru, 1 glc inulin-type fructo-oligosaccharide) diffusion extracellular to periplasm (KESTOtex)
   Kestose (2 fru, 1 glc inulin-type fructo-oligosaccharide) [extracellular space] <=> Kestose (2 fru, 1 glc inulin-type fructo-oligosaccharide) [periplasm]

154. potassium diffusion extracellular to periplasm (Ktex)
   potassium [extracellular space] <=> potassium [periplasm]

155. potassium transport via uniport reversible (facilitated diffusion), periplasmatic (Kt1rpp)
   potassium [periplasm] <=> potassium [cytosol]

156. potassium proton antiporter irreversible, periplasmatic (Kt3pp)
   H+ [periplasm] + potassium [cytosol] => H+ [cytosol] + potassium [periplasm]

157. D-lactate diffusion extracellular to periplasm (LAC_Dtex)
   D-lactate [extracellular space] <=> D-lactate [periplasm]

158. D-Lactate Transport via Proton Symport, periplasmatic (D_LACt2pp)
   H+ [periplasm] + D-lactate [periplasm] <=> H+ [cytosol] + D-lactate [cytosol]

159. Lactose diffusion extracellular to periplasm (LCTStex)
   Lactose [extracellular space] <=> Lactose [periplasm]

160. lactose transport via ABC system (import), periplasmatic (LCTSabcpp)
   ATP [cytosol] + H2O [cytosol] + Lactose [periplasm] => ADP [cytosol] + H+ [cytosol] + Lactose [cytosol] + phosphate [cytosol]

161. L-leucine diffusion extracellular to periplasm (LEU_Ltex)
   L-leucine [extracellular space] <=> L-leucine [periplasm]

162. L-leucine transport via ABC system, periplasmatic (LEUabcpp)
   ATP [cytosol] + H2O [cytosol] + L-leucine [periplasm] => ADP [cytosol] + H+ [cytosol] + L-leucine [cytosol] + phosphate [cytosol]

163. L-leucine reversible transport via proton symport, periplasmatic (LEUt2rpp)
   H+ [periplasm] + L-leucine [periplasm] <=> H+ [cytosol] + L-leucine [cytosol]

164. Lichenin from Icelandic moss diffusion extracellular to periplasm (LICHNtex)
   Lichenin from Icelandic moss [extracellular space] <=> Lichenin from Icelandic moss [periplasm]

165. Laminaribiose diffusion extracellular to periplasm (LMN2tex)
   Laminaribiose [extracellular space] <=> Laminaribiose [periplasm]

166. laminarin (n=30 repeat units, beta -1,3 glc) diffusion extracellular to periplasm (LMN30tex)
   laminarin (n=30 repeat units, beta -1,3 glc) [extracellular space] <=> laminarin (n=30 repeat units, beta -1,3 glc) [periplasm]

167. L-lysine diffusion extracellular to periplasm (LYS_Ltex)
   L-lysine [extracellular space] <=> L-lysine [periplasm]

168. L-lysine transport out via proton antiport reversible, periplasmatic (LYSt3rpp)
   H+ [periplasm] + L-lysine [cytosol] <=> H+ [cytosol] + L-lysine [periplasm]

169. maltotriose diffusion extracellular to periplasm (MALTTRtex)
   maltotriose [extracellular space] <=> maltotriose [periplasm]

170. Maltotriose transport via ABC system, periplasmatic (MALTTRabcpp), EC 3.6.3
   ATP [cytosol] + H2O [cytosol] + maltotriose [periplasm] => ADP [cytosol] + H+ [cytosol] + maltotriose [cytosol] + phosphate [cytosol]

171. Maltose diffusion extracellular to periplasm (MALTtex)
   Maltose [extracellular space] <=> Maltose [periplasm]

172. maltose transport via ABC system, periplasmatic (MALTabcpp), EC 3.6.3.19
   ATP [cytosol] + H2O [cytosol] + Maltose [periplasm] => ADP [cytosol] + H+ [cytosol] + Maltose [cytosol] + phosphate [cytosol]

173. mannotriose (beta-1,4) diffusion extracellular to periplasm (MANTRtex)
   mannotriose (beta-1,4) [extracellular space] <=> mannotriose (beta-1,4) [periplasm]

174. mannotriose transport via ABC transporter, periplasmatic (MANTRabcpp)
   ATP [cytosol] + H2O [cytosol] + mannotriose (beta-1,4) [periplasm] => ADP [cytosol] + H+ [cytosol] + mannotriose (beta-1,4) [cytosol] + phosphate [cytosol]

175. D-Mannose diffusion extracellular to periplasm (MANtex)
   D-Mannose [extracellular space] <=> D-Mannose [periplasm]

176. mannose transport via ABC transporter, periplasmatic (MANabcpp)
   ATP [cytosol] + H2O [cytosol] + D-Mannose [periplasm] => ADP [cytosol] + H+ [cytosol] + D-Mannose [cytosol] + phosphate [cytosol]

177. Melibiose diffusion extracellular to periplasm (MELIBtex)
   Melibiose [extracellular space] <=> Melibiose [periplasm]

178. melibiose transport via ABC system (import), periplasmatic (MELIBabcpp)
   ATP [cytosol] + H2O [cytosol] + Melibiose [periplasm] => ADP [cytosol] + H+ [cytosol] + Melibiose [cytosol] + phosphate [cytosol]

179. methanol diffusion extracellular to periplasm (MEOHtex)
   methanol [extracellular space] <=> methanol [periplasm]

180. Methanol Diffusion, periplasmatic (MEOHt2pp)
   methanol [periplasm] <=> methanol [cytosol]

181. L-methionyl-L-alanine diffusion extracellular to periplasm (METALAtex)
   L-methionyl-L-alanine [extracellular space] <=> L-methionyl-L-alanine [periplasm]

182. L-methionyl-L-alanine transport via ABC system, periplasmatic (METALAabcpp)
   ATP [cytosol] + H2O [cytosol] + L-methionyl-L-alanine [periplasm] => ADP [cytosol] + H+ [cytosol] + L-methionyl-L-alanine [cytosol] + phosphate [cytosol]

183. magnesium diffusion extracellular to periplasm (MG2tex)
   magnesium [extracellular space] <=> magnesium [periplasm]

184. magnesium transport via ABC system, periplasmatic (MG2abcpp)
   ATP [cytosol] + H2O [cytosol] + magnesium [periplasm] => ADP [cytosol] + H+ [cytosol] + magnesium [cytosol] + phosphate [cytosol]

185. Mn2+ diffusion extracellular to periplasm (MN2tex)
   Mn2+ [extracellular space] <=> Mn2+ [periplasm]

186. manganese transport in via proton symport, periplasmatic (MNt2pp)
   H+ [periplasm] + Mn2+ [periplasm] => H+ [cytosol] + Mn2+ [cytosol]

187. Menaquinone 7 diffusion extracellular to periplasm (MQN7tex)
   Menaquinone 7 [extracellular space] <=> Menaquinone 7 [periplasm]

188. Menaquinone secretion (menaquinone 7), periplasmatic (MK7tepp)
   Menaquinone 7 [periplasm] => Menaquinone 7 [cytosol]

189. Sodium diffusion extracellular to periplasm (NA1tex)
   Sodium [extracellular space] <=> Sodium [periplasm]

190. Sodium Proton Antiporter (H:Na Is 1:1), periplasmatic (NAt3_1pp)
   H+ [periplasm] + Sodium [cytosol] <=> H+ [cytosol] + Sodium [periplasm]

191. Transport of Ammonium ion, periplasmatic (NH4tbpp)
   Ammonium [periplasm] <=> Ammonium [cytosol]

192. Ammonium diffusion extracellular to periplasm (NH4tex)
   Ammonium [extracellular space] <=> Ammonium [periplasm]

193. O2 transport in via diffusion, periplasmatic (O2t5ipp)
   O2 [periplasm] => O2 [cytosol]

194. O2 diffusion extracellular to periplasm (O2tex)
   O2 [extracellular space] <=> O2 [periplasm]

195. phenylacetate diffusion extracellular to periplasm (PACtex)
   phenylacetate [extracellular space] <=> phenylacetate [periplasm]

196. phenylacetate transport in via proton symporter, periplasmatic (PACt2rpp)
   H+ [periplasm] + phenylacetate [periplasm] <=> H+ [cytosol] + phenylacetate [cytosol]

197. Lead diffusion extracellular to periplasm (PBtex)
   Lead [extracellular space] <=> Lead [periplasm]

198. Lead (Pb+2) ABC transporter, periplasmatic (PBtpp)
   ATP [cytosol] + H2O [cytosol] + Lead [cytosol] => ADP [cytosol] + H+ [cytosol] + Lead [periplasm] + phosphate [cytosol]

199. Protoheme diffusion extracellular to periplasm (PHEMEtex)
   Protoheme [extracellular space] <=> Protoheme [periplasm]

200. Heme transport via ABC system, periplasmatic (HEMEtipp)
   ATP [cytosol] + H2O [cytosol] + Protoheme [periplasm] => ADP [cytosol] + H+ [cytosol] + Protoheme [cytosol] + phosphate [cytosol]

201. L-phenylalanine diffusion extracellular to periplasm (PHE_Ltex)
   L-phenylalanine [extracellular space] <=> L-phenylalanine [periplasm]

202. L-phenylalanine reversible transport via proton symport, periplasmatic (PHEt2rpp)
   H+ [periplasm] + L-phenylalanine [periplasm] <=> H+ [cytosol] + L-phenylalanine [cytosol]

203. phosphate transport via ABC system, periplasmatic (PIabcpp)
   ATP [cytosol] + H2O [cytosol] + phosphate [periplasm] => ADP [cytosol] + H+ [cytosol] + 2 phosphate [cytosol]

204. PIt6b irreversible, periplasmatic (PIt6bipp)
   H+ [periplasm] + phosphate [periplasm] => H+ [cytosol] + phosphate [cytosol]

205. PIt7ir, periplasmatic (PIt7irpp)
   3 Sodium [periplasm] + phosphate [periplasm] => 3 Sodium [cytosol] + phosphate [cytosol]

206. hydrogenphosphate diffusion extracellular to periplasm (PItex)
   phosphate [extracellular space] <=> phosphate [periplasm]

207. Propionate transport via proton symport reversible, periplasmatic (PPAt2rpp)
   H+ [cytosol] + Propionate [cytosol] <=> H+ [periplasm] + Propionate [periplasm]

208. propionate diffusion extracellular to periplasm (PPAtex)
   Propionate [extracellular space] <=> Propionate [periplasm]

209. Diphosphate export via proton symport, periplasmatic (PPIt2epp)
   H+ [cytosol] + Diphosphate [cytosol] => H+ [periplasm] + Diphosphate [periplasm]

210. Diphosphate diffusion extracellular to periplasm (PPItex)
   Diphosphate [extracellular space] <=> Diphosphate [periplasm]

211. D-Psicose diffusion extracellular to periplasm (PSICS_Dtex)
   D-Psicose [extracellular space] <=> D-Psicose [periplasm]

212. D-Psicose transport via ABC system, periplasmatic (PSICSabcpp)
   ATP [cytosol] + H2O [cytosol] + D-Psicose [periplasm] => ADP [cytosol] + H+ [cytosol] + phosphate [cytosol] + D-Psicose [cytosol]

213. Putrescine diffusion extracellular to periplasm (PTRCtex)
   Putrescine [extracellular space] <=> Putrescine [periplasm]

214. Putrescine-ABC transport, periplasmatic (PTRCabcpp), EC 3.6.3.31
   ATP [cytosol] + H2O [cytosol] + Putrescine [periplasm] => ADP [cytosol] + H+ [cytosol] + phosphate [cytosol] + Putrescine [cytosol]

215. pullulan (n=1200 repeat units, alpha-1,4 and alph-1,6 bounds) diffusion extracellular to periplasm (PULLULAN1200tex)
   pullulan (n=1200 repeat units, alpha-1,4 and alph-1,6 bounds) [extracellular space] <=> pullulan (n=1200 repeat units, alpha-1,4 and alph-1,6 bounds) [periplasm]

216. Raffinose diffusion extracellular to periplasm (RAFFINtex)
   Raffinose [extracellular space] <=> Raffinose [periplasm]

217. raffinose transport via ABC system (import), periplasmatic (RAFFabcpp)
   ATP [cytosol] + H2O [cytosol] + Raffinose [periplasm] => ADP [cytosol] + H+ [cytosol] + phosphate [cytosol] + Raffinose [cytosol]

218. D-ribose diffusion extracellular to periplasm (RIB_Dtex)
   D-ribose [extracellular space] <=> D-ribose [periplasm]

219. D-ribose transport via ABC system, periplasmatic (RIBabcpp), EC 3.6.3.17
   ATP [cytosol] + H2O [cytosol] + D-ribose [periplasm] => ADP [cytosol] + H+ [cytosol] + phosphate [cytosol] + D-ribose [cytosol]

220. L-Rhamnose diffusion extracellular to periplasm (RMNtex)
   L-Rhamnose [extracellular space] <=> L-Rhamnose [periplasm]

221. L-rhamnose transport via proton symport, periplasmatic (RMNt2pp)
   H+ [periplasm] + L-Rhamnose [periplasm] <=> H+ [cytosol] + L-Rhamnose [cytosol]

222. L-serine diffusion extracellular to periplasm (SER_Ltex)
   L-serine [extracellular space] <=> L-serine [periplasm]

223. L-serine reversible transport via proton symport, periplasmatic (SERt2rpp)
   H+ [periplasm] + L-serine [periplasm] <=> H+ [cytosol] + L-serine [cytosol]

224. Siroheme diffusion extracellular to periplasm (SHEMEtex)
   Siroheme [extracellular space] <=> Siroheme [periplasm]

225. Siroheme transport via ABC system, periplasmatic (SHEMEabcpp)
   ATP [cytosol] + H2O [cytosol] + Siroheme [periplasm] => ADP [cytosol] + H+ [cytosol] + phosphate [cytosol] + Siroheme [cytosol]

226. sulfate diffusion extracellular to periplasm (SO4tex)
   sulfate [extracellular space] <=> sulfate [periplasm]

227. sulfate transport in via proton symport, periplasmatic (SO4t2pp)
   H+ [periplasm] + sulfate [periplasm] <=> H+ [cytosol] + sulfate [cytosol]

228. Spermidine diffusion extracellular to periplasm (SPMDtex)
   Spermidine [extracellular space] <=> Spermidine [periplasm]

229. spermidine transport via ABC system, periplasmatic (SPMDabcpp), EC 3.6.3.31
   ATP [cytosol] + H2O [cytosol] + Spermidine [periplasm] => ADP [cytosol] + H+ [cytosol] + phosphate [cytosol] + Spermidine [cytosol]

230. Stachyose diffusion extracellular to periplasm (STYStex)
   Stachyose [extracellular space] <=> Stachyose [periplasm]

231. stachyose transport via ABC system (import), periplasmatic (STYSabcpp)
   ATP [cytosol] + H2O [cytosol] + Stachyose [periplasm] => ADP [cytosol] + H+ [cytosol] + phosphate [cytosol] + Stachyose [cytosol]

232. Succinate diffusion extracellular to periplasm (SUCCtex)
   Succinate [extracellular space] <=> Succinate [periplasm]

233. succinate transport via proton symport, periplasmatic (SUCCt2rpp)
   H+ [periplasm] + Succinate [periplasm] <=> H+ [cytosol] + Succinate [cytosol]

234. Sucrose diffusion extracellular to periplasm (SUCRtex)
   Sucrose [extracellular space] <=> Sucrose [periplasm]

235. sucrose transport in via proton symport, periplasmatic (SUCRt2pp)
   H+ [periplasm] + Sucrose [periplasm] => H+ [cytosol] + Sucrose [cytosol]

236. L-threonine diffusion extracellular to periplasm (THR_Ltex)
   L-threonine [extracellular space] <=> L-threonine [periplasm]

237. L-threonine reversible transport via proton symport, periplasmatic (THRt2rpp)
   H+ [periplasm] + L-threonine [periplasm] <=> H+ [cytosol] + L-threonine [cytosol]

238. Thymidine diffusion extracellular to periplasm (THYMDtex)
   Thymidine [extracellular space] <=> Thymidine [periplasm]

239. Thymidine Transport in via Proton Symport Reversible, periplasmatic (THMDt2rpp)
   H+ [periplasm] + Thymidine [periplasm] <=> H+ [cytosol] + Thymidine [cytosol]

240. L-tryptophan diffusion extracellular to periplasm (TRP_Ltex)
   L-tryptophan [extracellular space] <=> L-tryptophan [periplasm]

241. L-tryptophan reversible transport via proton symport, periplasmatic (TRPt2rpp)
   H+ [periplasm] + L-tryptophan [periplasm] <=> H+ [cytosol] + L-tryptophan [cytosol]

242. tetradecanoate (n-C14:0) diffusion extracellular to periplasm (TTDCAtex)
   tetradecanoate (n-C14:0) [extracellular space] <=> tetradecanoate (n-C14:0) [periplasm]

243. Tetradecanoate transport via proton symport, periplasmatic (TTDCAt2pp)
   H+ [periplasm] + tetradecanoate (n-C14:0) [periplasm] => H+ [cytosol] + tetradecanoate (n-C14:0) [cytosol]

244. Tyr-194 of apo-glycogenin protein (primer for glycogen synthesis) diffusion extracellular to periplasm (TYR_GGNtex)
   Tyr-194 of apo-glycogenin protein (primer for glycogen synthesis) [extracellular space] <=> Tyr-194 of apo-glycogenin protein (primer for glycogen synthesis) [periplasm]

245. L-tyrosine diffusion extracellular to periplasm (TYR_Ltex)
   L-tyrosine [extracellular space] <=> L-tyrosine [periplasm]

246. L-tyrosine reversible transport via proton symport, periplasmatic (TYRt2rpp)
   H+ [periplasm] + L-tyrosine [periplasm] <=> H+ [cytosol] + L-tyrosine [cytosol]

247. Uridine diffusion extracellular to periplasm (URItex)
   Uridine [extracellular space] <=> Uridine [periplasm]

248. Uridine Transport in via Proton Symport Reversible, periplasmatic (URIt2rpp)
   H+ [periplasm] + Uridine [periplasm] <=> H+ [cytosol] + Uridine [cytosol]

249. L-valine diffusion extracellular to periplasm (VAL_Ltex)
   L-valine [extracellular space] <=> L-valine [periplasm]

250. L-valine transport via ABC system, periplasmatic (VALabcpp)
   ATP [cytosol] + H2O [cytosol] + L-valine [periplasm] => ADP [cytosol] + H+ [cytosol] + phosphate [cytosol] + L-valine [cytosol]

251. L-valine reversible transport via proton symport, periplasmatic (VALt2rpp)
   H+ [periplasm] + L-valine [periplasm] <=> H+ [cytosol] + L-valine [cytosol]

252. Oat spelt xylan, MW 79200 (DOI: 10.1002/masy.200551405) = 528 xyl_D diffusion extracellular to periplasm (XYLANtex)
   Oat spelt xylan [extracellular space] <=> Oat spelt xylan [periplasm]

253. Xyluglucan, PMID:16663672, Fry SC 1989. 600 glc_D, 360 xyl_D, 108 gal, 60 fuc_L, 6 arab_L diffusion extracellular to periplasm (XYLUGLCtex)
   Xyloglucan [extracellular space] <=> Xyloglucan [periplasm]

254. aldehydo-D-xylose diffusion extracellular to periplasm (XYL_Dtex)
   aldehydo-D-xylose [extracellular space] <=> aldehydo-D-xylose [periplasm]

255. D-xylose transport via ABC system, periplasmatic (XYLabcpp)
   ATP [cytosol] + H2O [cytosol] + aldehydo-D-xylose [periplasm] => ADP [cytosol] + H+ [cytosol] + phosphate [cytosol] + aldehydo-D-xylose [cytosol]

256. D-Xylose Reversible Transport, periplasmatic (XYLtpp)
   aldehydo-D-xylose [periplasm] <=> aldehydo-D-xylose [cytosol]

257. Zinc diffusion extracellular to periplasm (ZN2tex)
   Zinc [extracellular space] <=> Zinc [periplasm]

258. zinc transport via ABC system, periplasmatic (ZNabcpp), EC 3.6.3.5
   ATP [cytosol] + H2O [cytosol] + Zinc [periplasm] => ADP [cytosol] + H+ [cytosol] + phosphate [cytosol] + Zinc [cytosol]